A KEGG organism pathway
Organism: Microcebus murinus (gray mouse lemur) (Eukaryotes > Animals > Mammals > Primates)
Genes are placed on KEGG's reference pathway by orthology. The organism may not use every step.

## Interactions and regulation (reference wiring, genes placed by orthology)
Key: -> activation, -| inhibition, => induced expression, =| repressed expression, --- binding, -+- dissociation, ..> indirect effect, -/- lost interaction, ... state change.
RET/CCDC6/NCOA4 ..> HRAS/KRAS/NRAS
HRAS/KRAS/NRAS -> BRAF
BRAF -> MAP2K1/MAP2K2 (phosphorylation)
MAP2K1/MAP2K2 -> MAPK6/MAPK3/MAPK1 (phosphorylation)
NTRK1 group (NTRK1, TPM3, TPR, TFG, 105855383 [TPM3]) ..> HRAS/KRAS/NRAS
PPARG/PAX8 --- RXRA/RXRB/RXRG
TP53 -/- CDKN1A; GADD45A/GADD45B/GADD45G; BAX; BAK1; DDB2; POLK
CTNNB1 -+- CDH1
CTNNB1 -> TCF7 group (TCF7, TCF7L1, TCF7L2, LEF1)
TCF7 group => MYC; CCND1

## Genes
CTNNB1 (105874413): catenin beta-1 [K02105]
BAX (105865602): apoptosis regulator BAX isoform X2 [K02159]
TCF7 (105869975): LOW QUALITY PROTEIN: transcription factor 7 [K02620]
HRAS (105874032): GTPase HRas [K02833]
NTRK1 (105873105): high affinity nerve growth factor receptor isoform X1 [K03176; EC 2.7.10.1]
POLK (105881857): DNA polymerase kappa isoform X1 [K03511; EC 2.7.7.7]
BRAF (105873244): serine/threonine-protein kinase B-raf isoform X1 [K04365; EC 2.7.11.1]
MAP2K1 (105868083): dual specificity mitogen-activated protein kinase kinase 1 [K04368; EC 2.7.12.2]
MAP2K2 (105873938): dual specificity mitogen-activated protein kinase kinase 2 [K04369; EC 2.7.12.2]
MAPK6 (105870697): mitogen-activated protein kinase 1/3 [K04371; EC 2.7.11.24]
MAPK3 (105871124): mitogen-activated protein kinase 3 [K04371; EC 2.7.11.24]
MAPK1 (105877796): mitogen-activated protein kinase 1 [K04371; EC 2.7.11.24]
MYC (105882748): myc proto-oncogene protein isoform X1 [K04377]
GADD45A (105872856): growth arrest and DNA damage-inducible protein GADD45 alpha [K04402]
GADD45B (105873984): growth arrest and DNA damage-inducible protein GADD45 beta [K04402]
GADD45G (105876174): growth arrest and DNA damage-inducible protein GADD45 gamma [K04402]
TP53 (105877486): cellular tumor antigen p53 [K04451]
TCF7L1 (105876584): transcription factor 7-like 1 isoform X1 [K04490]
TCF7L2 (105875160): transcription factor 7-like 2 isoform X1 [K04491]
LEF1 (105872329): lymphoid enhancer-binding factor 1 isoform X1 [K04492]
CCND1 (105867511): G1/S-specific cyclin-D1 [K04503]
RET (105879007): proto-oncogene tyrosine-protein kinase receptor Ret [K05126; EC 2.7.10.1]
CDH1 (105858954): LOW QUALITY PROTEIN: cadherin-1 [K05689]
CDKN1A (105861439): cyclin-dependent kinase inhibitor 1 [K06625]
KRAS (105857286): GTPase KRas isoform X1 [K07827]
NRAS (105878710): GTPase NRas [K07828]
RXRA (105880812): retinoic acid receptor RXR-alpha isoform X1 [K08524]
RXRB (105885999): retinoic acid receptor RXR-beta isoform X1 [K08525]
RXRG (105860510): retinoic acid receptor RXR-gamma isoform X1 [K08526]
PPARG (105882670): peroxisome proliferator-activated receptor gamma isoform X2 [K08530]
CCDC6 (105870273): coiled-coil domain-containing protein 6 [K09288]
NCOA4 (105860118): nuclear receptor coactivator 4 isoform X1 [K09289]
105855383: tropomyosin alpha-3 chain [K09290]
TPM3 (105885920): tropomyosin alpha-3 chain isoform X2 [K09290]
TPR (105855601): nucleoprotein TPR [K09291]
TFG (105879452): protein TFG isoform X1 [K09292]
PAX8 (105859181): paired box protein Pax-8 isoform X2 [K09293]
DDB2 (105884857): DNA damage-binding protein 2 [K10140]
BAK1 (105861442): bcl-2 homologous antagonist/killer isoform X1 [K14021]

The pathway described above: Thyroid cancer - Microcebus murinus (gray mouse lemur)
KEGG pathway mmur05216
Class: Human Diseases > Cancer: specific types
